Gut microbiome atlas model msp_0460: Phenylalanine metabolism
Organism: unclassified Bacteroides (metagenomic species pangenome msp_0460)
7 reactions.
The model file names no subsystems; reactions are grouped by the subsystem or pathway that their identifiers have in BiGG, VMH, KEGG or MetaCyc, so a group may be only a fragment of its pathway.

1. acetaldehyde:NAD+ oxidoreductase (CoA-acetylating), EC 1.2.1.10
   NAD + CoA + Acetaldehyde -> NADH + Acetyl-CoA + H+  (cytosol)

2. L-Phenylalanine:2-oxoglutarate aminotransferase, EC 2.6.1.1, 2.6.1.1, 2.6.1.9, 2.6.1.5, 2.6.1.57, 2.6.1.58, 2.6.1.9
   2-Oxoglutarate + L-Phenylalanine <-> L-Glutamate + Phenylpyruvate  (cytosol)

3. S-Adenosyl-L-methionine:caffeoyl-CoA 3-O-methyltransferase, EC 2.1.1.104
   S-Adenosyl-L-methionine + Caffeoyl-CoA -> S-Adenosyl-homocysteine + H+ + Feruloyl-CoA  (cytosol)

4. Phenylpropanoate:NAD+ delta2-oxidoreductase, EC 1.3.1.31
   NADH + H+ + (E)-Cinnamate -> NAD + Phenylpropanoate  (cytosol)

5. 2-phenylacetamide amidohydrolase, EC 3.5.1.4
   H2O + H+ + 2-Phenylacetamide <-> NH3 + PACT  (cytosol)

6. (S)-3-hydroxyacyl-CoA:NAD+ oxidoreductase, EC 1.1.1.35
   NADH + H+ + 3-Oxoadipyl-CoA -> NAD + (3S)-3-Hydroxyadipyl-CoA  (cytosol)

7. (3S)-3-hydroxyacyl-CoA hydro-lyase, EC 4.2.1.17
   H2O + 5-Carboxy-2-pentenoyl-CoA -> (3S)-3-Hydroxyadipyl-CoA  (cytosol)